NAD salvage pathway II (PNC IV cycle) in Chordaria linearis
Subsystem of 16bestgem Chordaria linearis, a genome-scale metabolic model of Chordaria linearis. It holds 3 reactions and 4 genes.

reaction | equation | compartment | EC | gene rule | PMID
ATP:nicotinamide-nucleotide adenylyltransferase | β-nicotinate D-ribonucleotide + ATP + H+ -> nicotinate adenine dinucleotide + diphosphate | cytosol | - | (C_linearis_contig23_5840_1) or (C_linearis_contig3_7515_1) or (C_linearis_contig1_112_1) | -
Deamido-NAD+:L-glutamine amido-ligase (AMP-forming) | ATP + nicotinate adenine dinucleotide + L-glutamine + H2O -> H+ + L-glutamate + AMP + diphosphate + NAD+ | cytosol | - | C_linearis_contig42_10468_1 | -
NAD+ synthase | ammonium + ATP + nicotinate adenine dinucleotide -> H+ + AMP + diphosphate + NAD+ | cytosol | - | C_linearis_contig42_10468_1 | -

Genes: C_linearis_contig42_10468_1, C_linearis_contig23_5840_1, C_linearis_contig3_7515_1, C_linearis_contig1_112_1